Protein biosynthesis > organelle machinery > mitochondrial ribosome > large ribosomal subunit proteome > component mtRPL33
Medicago truncatula, MapMan bin assignment (PLAZA 5.0)

Identifier: 17.7.1.1.28
Parent bin: Protein biosynthesis > organelle machinery > mitochondrial ribosome > large ribosomal subunit proteome

Genes assigned to this bin (2):
- Medtr1g015500
- Medtr1g011670
